lipid IVA biosynthesis

Organism: Linum usitatissimum
Source: FlaxCyc enzyme list, placed on PMN pathways by enzyme name (computationally predicted pathway/genome database)

Identifier: NAGLIPASYN-PWY
Synonyms: lipid-A-precursor biosynthesis (E. coli)
Pathway class: Lipid IVA Biosynthesis
Linked pathways: UDP-N-acetyl-α-D-glucosamine -> UDP-N-acetyl-D-glucosamine biosynthesis I; lipid IVA (E. coli) -> Kdo transfer to lipid IVA I; a (3R)-3-hydroxytetradecanoyl-[acp] -> palmitate biosynthesis II (bacteria and plants)
Evidence in the reference record: experimental

Summary (from the reference record of this pathway):
Lipid A is a major cell envelop component of Gram-negative bacteria. There is no evidence of existence of lipid A in plants. However many gene homologous of the pathway have been identified from the Arabidopsis genome. It suggests that plants may use a similar pathway in synthesizing structural-similar compounds.

Reaction steps:
1. UDP-N-acetyl-α-D-glucosamine + a (3R)-3-hydroxytetradecanoyl-[acp] => UDP-3-O-[(3R)-3-hydroxymyristoyl]-N-acetyl-α-D-glucosamine + a soluble [acyl-carrier protein] (EC 2.3.1.129; UDPNACETYLGLUCOSAMACYLTRANS-RXN)
   enzyme: UDP-N-acetylglucosamine acyltransferase, encoded by LUS10032684.G, LUS10008565.G
2. UDP-3-O-[(3R)-3-hydroxymyristoyl]-N-acetyl-α-D-glucosamine + H2O => UDP-3-O-[(3R)-3-hydroxymyristoyl]-α-D-glucosamine + acetate (EC 3.5.1.108; UDPACYLGLCNACDEACETYL-RXN)
   enzyme: UDP-3-O-acyl-N-acetylglucosamine deacetylase, encoded by LUS10021282.G, LUS10003708.G, LUS10001592.G
3. a (3R)-3-hydroxytetradecanoyl-[acp] + UDP-3-O-[(3R)-3-hydroxymyristoyl]-α-D-glucosamine => UDP-2-N,3-O-bis[(3R)-3-hydroxytetradecanoyl]-α-D-glucosamine + a soluble [acyl-carrier protein] + H+ (EC 2.3.1.191; UDPHYDROXYMYRGLUCOSAMNACETYLTRANS-RXN)
   enzyme: UDP-3-O-(3-hydroxymyristoyl)glucosamine N-acyltransferase, encoded by LUS10020067.G, LUS10006753.G
4. H2O + UDP-2-N,3-O-bis[(3R)-3-hydroxytetradecanoyl]-α-D-glucosamine => 2 H+ + lipid X (E. coli) + UMP (EC 3.6.1.54; LIPIDXSYNTHESIS-RXN)
   enzyme: UDP-2,3-diacylglucosamine diphosphatase, encoded by LUS10009863.G
5. lipid X (E. coli) + UDP-2-N,3-O-bis[(3R)-3-hydroxytetradecanoyl]-α-D-glucosamine => lipid A disaccharide (E. coli) + UDP + H+ (EC 2.4.1.182; LIPIDADISACCHARIDESYNTH-RXN)
   enzyme: lipid A disaccharide synthase, encoded by LUS10029959.G, LUS10035357.G
6. lipid A disaccharide (E. coli) + ATP => lipid IVA (E. coli) + ADP + H+ (EC 2.7.1.130; TETRAACYLDISACC4KIN-RXN)
   no enzyme is linked to this step in the database

Genes (10): LUS10032684.G, LUS10008565.G, LUS10021282.G, LUS10003708.G, LUS10001592.G, LUS10020067.G, LUS10006753.G, LUS10009863.G, LUS10029959.G, LUS10035357.G
